A KEGG organism pathway
Organism: Dyella stictolepturae 20L07 (Prokaryotes > Bacteria > other Gammaproteobacteria > Lysobacterales)
Derived from the reference map by orthology, which does not show that the pathway is active here.
Only part of this genome's gene assignments is listed here.

Genes
  glnD (ACQZ29_12295): [protein-PII] uridylyltransferase [K00990; EC 2.7.7.59]

The pathway described above: Two-component system - Dyella stictolepturae 20L07
KEGG pathway dsg02020
Class: Environmental Information Processing > Signal transduction
